Organism: Streptomyces fungicidicus. Proteins placed by automatic annotation (unreviewed entries).

Member: tRNA (guanine(46)-N(7))-methyltransferase (EC 2.1.1.33). Genes: trmB (CNQ36_16390, A0A494UTH1)
  guanosine(46) in tRNA + S-adenosyl-L-methionine = N(7)-methylguanosine(46) in tRNA + S-adenosyl-L-homocysteine [RHEA:42708]

Pathway: N(7)-methylguanine-tRNA biosynthesis (trna modification) in Streptomyces fungicidicus.
